MapMan bin: Lipid metabolism > lipid degradation > sphingolipid degradation > ceramidase activities > neutral ceramidase (NCER)
Species: Phyllostachys edulis
Database: MapMan bin assignment (PLAZA 5.0)
Identifier: 5.7.5.2.1
Parent bin: Lipid metabolism > lipid degradation > sphingolipid degradation > ceramidase activities

Genes assigned to this bin (2):
- PH02Gene40337
- PH02Gene20953
